Pathway: Glycerophospholipid metabolism - Fontisubflavum oceani
KEGG pathway rhoc00564
Organism: Fontisubflavum oceani (Prokaryotes > Bacteria > Alphaproteobacteria > Fontisubflavum)
The steps and any description are KEGG's general ones. This genome's genes are matched to them by orthology.
Class: Metabolism > Lipid metabolism

## Phosphatidylcholine (PC) biosynthesis, PE => PC (module M00091, complete in this genome)
1. Phosphatidylethanolamine => Phosphatidyl-N-methylethanolamine. S-Adenosyl-L-methionine + Phosphatidylethanolamine <=> S-Adenosyl-L-homocysteine + Phosphatidyl-N-methylethanolamine (R02056, EC 2.1.1.17). Catalysed by phosphatidylethanolamine/phosphatidyl-N-methylethanolamine N-methyltransferase: QTA57_14450.
2. Phosphatidyl-N-methylethanolamine => Phosphatidyl-N-dimethylethanolamine. S-Adenosyl-L-methionine + Phosphatidyl-N-methylethanolamine <=> S-Adenosyl-L-homocysteine + Phosphatidyl-N-dimethylethanolamine (R03424, EC 2.1.1.71). Catalysed by phosphatidylethanolamine/phosphatidyl-N-methylethanolamine N-methyltransferase: QTA57_14450.
3. Phosphatidyl-N-dimethylethanolamine => Phosphatidylcholine. S-Adenosyl-L-methionine + Phosphatidyl-N-dimethylethanolamine <=> S-Adenosyl-L-homocysteine + Phosphatidylcholine (R01320, EC 2.1.1.71). Catalysed by phosphatidylethanolamine/phosphatidyl-N-methylethanolamine N-methyltransferase: QTA57_14450.

## Further reactions
Phosphatidate => CDP-diacylglycerol. CTP + Phosphatidate <=> Diphosphate + CDP-diacylglycerol (R01799, EC 2.7.7.41). Catalysed by phosphatidate cytidylyltransferase: QTA57_14680.
sn-Glycero-3-phosphocholine => sn-Glycerol 3-phosphate + Choline. sn-Glycero-3-phosphocholine + H2O <=> Choline + sn-Glycerol 3-phosphate (R01030, EC 3.1.4.46). Catalysed by glycerophosphoryl diester phosphodiesterase: QTA57_17585.
1-Acyl-sn-glycerol 3-phosphate => Phosphatidate. Phosphatidate + CoA <=> 1-Acyl-sn-glycerol 3-phosphate + Acyl-CoA (R02241, EC 2.3.1.51). Catalysed by 1-acyl-sn-glycerol-3-phosphate acyltransferase: QTA57_06885.
sn-Glycerol 3-phosphate => 1-Acyl-sn-glycerol 3-phosphate. Acyl phosphate + sn-Glycerol 3-phosphate <=> 1-Acyl-sn-glycerol 3-phosphate + Orthophosphate (R12241, EC 2.3.1.275). Catalysed by acyl phosphate:glycerol-3-phosphate acyltransferase: plsY (QTA57_03510).
sn-Glycero-3-phosphoethanolamine => Ethanolamine + sn-Glycerol 3-phosphate. sn-Glycero-3-phosphoethanolamine + H2O <=> Ethanolamine + sn-Glycerol 3-phosphate (R01470, EC 3.1.4.46). Catalysed by glycerophosphoryl diester phosphodiesterase: QTA57_17585.
CDP-diacylglycerol => Phosphatidylglycerophosphate. CDP-diacylglycerol + sn-Glycerol 3-phosphate <=> CMP + Phosphatidylglycerophosphate (R01801, EC 2.7.8.5). Catalysed by CDP-diacylglycerol---glycerol-3-phosphate 3-phosphatidyltransferase: pgsA (QTA57_03565).

## Other genes on the map
QTA57_00955: alpha/beta hydrolase [K01048; EC 3.1.1.5]
QTA57_13805: phosphatidylglycerophosphatase

## Modules complete in this genome
Phosphatidylcholine (PC) biosynthesis, PE => PC (M00091)
